UDP-alpha-D-glucuronate biosynthesis in Pedobacter cryotolerans

Class: Nucleotide-sugar biosynthesis. Proteins placed by automatic annotation (unreviewed entries).

Sub-pathway: UDP-alpha-D-glucuronate from UDP-alpha-D-glucose
Step 1 of 1: UDP-glucose 6-dehydrogenase (EC 1.1.1.22). Genes: FA045_12085 (A0A4U1C1U6)
  UDP-alpha-D-glucose + 2 NAD(+) + H2O = UDP-alpha-D-glucuronate + 2 NADH + 3 H(+) [RHEA:23596]
